L-glutamate degradation IX (via 4-aminobutanoate)

Organism: Catharanthus roseus
Source: CroseusCyc enzyme list, placed on PMN pathways by enzyme name (computationally predicted pathway/genome database)

Identifier: PWY0-1305
Synonyms: glutamate dependent acid resistance; L-glutamate degradation IX (via 4-aminobutyrate)
Pathway class: Acid Resistance; L-glutamate Degradation
Evidence in the reference record: experimental

Steps:
1. L-glutamate + H+ => 4-aminobutanoate + CO2 (EC 4.1.1.15; GLUTDECARBOX-RXN)
   enzyme: glutamate decarboxylase A, encoded by CRO_132447, CRO_132448, CRO_116937, CRO_106129

Genes (4): CRO_132447, CRO_132448, CRO_116937, CRO_106129
